EMBL GEMs Streptomyces acidiscabies 84 104: Murein Biosynthesis
Organism: Streptomyces acidiscabies 84 104
11 reactions and 6 genes.
The model file names no subsystems; reactions are grouped by the subsystem or pathway that their identifiers have in BiGG, VMH, KEGG or MetaCyc, so a group may be only a fragment of its pathway.

1. Murein D,D-carboxypeptidase (murein5p3p) (periplasm), EC 3.4.16.4
   H2O + Two linked disacharide pentapeptide and tripeptide murein units (uncrosslinked, middle of chain) -> D-Alanine + Two linked disacharide tetrapeptide and tripeptide murein units (uncrosslinked, middle of chain)  (periplasm)
   Genes: ACSCB5_RS38780 [WP_010353299_1] or dacB [WP_010358482_1]

2. Murein L,D-carboxypeptidase (murein4p3p) (periplasm), EC 3.4.17.13
   H2O + Two linked disacharide tetrapeptide and tripeptide murein units (uncrosslinked, middle of chain) -> D-Alanine + Two linked disacharide tripeptide murein units (uncrosslinked, middle of chain)  (periplasm)

3. Murein polymerizing transglycosylase
   2 Undecaprenyl-diphospho-N-acetylmuramoyl-(N-acetylglucosamine)-L-ala-D-glu-meso-2,6-diaminopimeloyl-D-ala-D-ala [cytosol] -> 2 H+ [cytosol] + 2 Undecaprenyl diphosphate [cytosol] + Two linked disacharide pentapeptide murein units (uncrosslinked, middle of chain) [periplasm]
   Genes: ACSCB5_RS15180 [WP_010350931_1] or WP_040835261.1

4. Murein crosslinking transpeptidase 1A:(A2pm->D-ala) (periplasm)
   Two linked disacharide pentapeptide murein units (uncrosslinked, middle of chain) -> D-Alanine + Two disacharide linked murein units, pentapeptide crosslinked tetrapeptide (A2pm->D-ala) (middle of chain)  (periplasm)
   Genes: ACSCB5_RS38350 [WP_010354939_1] or mrdA [WP_010355325_1]

5. Murein D,D-carboxypeptidase (murein5px4p) (periplasm), EC 3.4.16.4
   H2O + Two disacharide linked murein units, pentapeptide crosslinked tetrapeptide (A2pm->D-ala) (middle of chain) -> D-Alanine + Two disacharide linked murein units, tetrapeptide corsslinked tetrapeptide (A2pm->D-ala) (middle of chain)  (periplasm)
   Genes: ACSCB5_RS38780 [WP_010353299_1] or dacB [WP_010358482_1]

6. Murein crosslinking transpeptidase 1B:(A2pm->A2pm) (periplasm)
   Two linked disacharide pentapeptide murein units (uncrosslinked, middle of chain) -> D-Alanyl-D-alanine + Two disacharide linked murein units, pentapeptide corsslinked tripeptide (A2pm->A2pm) (middle of chain)  (periplasm)
   Genes: ACSCB5_RS38350 [WP_010354939_1] or mrdA [WP_010355325_1]

7. Murein D,D-carboxypeptidase (murein5p5p) (periplasm), EC 3.4.16.4
   H2O + Two linked disacharide pentapeptide murein units (uncrosslinked, middle of chain) -> D-Alanine + Two linked disacharide pentapeptide and tetrapeptide murein units (uncrosslinked, middle of chain)  (periplasm)
   Genes: ACSCB5_RS38780 [WP_010353299_1] or dacB [WP_010358482_1]

8. Murein D,D-carboxypeptidase (murein5p4p) (periplasm), EC 3.4.16.4
   H2O + Two linked disacharide pentapeptide and tetrapeptide murein units (uncrosslinked, middle of chain) -> D-Alanine + Two linked disacharide tetrapeptide murein units (uncrosslinked, middle of chain)  (periplasm)
   Genes: ACSCB5_RS38780 [WP_010353299_1] or dacB [WP_010358482_1]

9. Murein polymerizing transglycosylase 2 (three linked units)
   Undecaprenyl-diphospho-N-acetylmuramoyl-(N-acetylglucosamine)-L-ala-D-glu-meso-2,6-diaminopimeloyl-D-ala-D-ala [cytosol] + Two linked disacharide pentapeptide murein units (uncrosslinked, middle of chain) [periplasm] -> H+ [cytosol] + Undecaprenyl diphosphate [cytosol] + Three linked disacharide pentapeptide murein units (uncrosslinked, middle of chain) [periplasm]

10. Murein crosslinking transpeptidase 1A:(A2pm->D-ala) (periplasm)
   Three linked disacharide pentapeptide murein units (uncrosslinked, middle of chain) -> 2 D-Alanine + Three disacharide linked murein units (pentapeptide crosslinked tetrapeptide (A2pm->D-ala) tetrapeptide corsslinked tetrapeptide (A2pm->D-ala)) (middle of chain)  (periplasm)
   Genes: ACSCB5_RS38350 [WP_010354939_1] or mrdA [WP_010355325_1]

11. Murein D,D-carboxypeptidase (murein5px4px4p) (periplasm), EC 3.4.16.4
   H2O + Three disacharide linked murein units (pentapeptide crosslinked tetrapeptide (A2pm->D-ala) tetrapeptide corsslinked tetrapeptide (A2pm->D-ala)) (middle of chain) -> D-Alanine + Three disacharide linked murein units (tetrapeptide crosslinked tetrapeptide (A2pm->D-ala) & tetrapeptide corsslinked tetrapeptide (A2pm->D-ala)) (middle of chain)  (periplasm)
   Genes: ACSCB5_RS38780 [WP_010353299_1] or dacB [WP_010358482_1]

Genes: ACSCB5_RS38350, mrdA, ACSCB5_RS38780, dacB, ACSCB5_RS15180, WP_040835261.1